# Protein modification > glycosylation > N-linked glycosylation > dolichol-phosphate-linked oligosaccharide precursor assembly > alpha-1,6 mannosyltransferase (ALG12)

Organism: Lotus japonicus
Source: MapMan bin assignment (PLAZA 5.0)

Genes assigned to this bin (2):
- Lj2g0022411
- Lj3g0010513

Identifier: 18.1.1.4.6
Parent bin: Protein modification > glycosylation > N-linked glycosylation > dolichol-phosphate-linked oligosaccharide precursor assembly
